indole-3-acetate activation I

Organism: Glycine max
Source: SoyCyc table of 20230103 (computationally predicted pathway/genome database)

Reaction steps:
1. indole-3-acetyl-L-leucine + H2O => (indol-3-yl)acetate + L-leucine (EC 3.5.1; RXN-2982)
   enzyme: indole-3-acetyl-L-leucine hydrolase, encoded by Glyma.04G226600
2. indole-3-acetyl-L-alanine + H2O => (indol-3-yl)acetate + L-alanine (EC 3.5.1; RXN-2981)
   enzyme: indole-3-acetyl-L-alanine hydrolase, encoded by Glyma.04G247600, Glyma.08G197300, Glyma.06G115100

Genes (4): Glyma.04G226600, Glyma.04G247600, Glyma.08G197300, Glyma.06G115100

Identifier: PWY-1822
Synonyms: IAA biosynthesis from amide-conjugates; IAA biosynthesis from conjugates; IAA deconjugation; indole-3-acetic acid biosynthesis from conjugates; indole-3-acetic acid biosynthesis from amide-conjugates; IAA activation I
Pathway class: Metabolite Activation
Evidence in the reference record: experimental
References: PMID 7792599, 10072397

Summary (from the reference record of this pathway):
In addition to de novo synthesis, IAA could be released from its conjugates. In Arabidopsis, the naturally occurring IAA amide conjugates, IAA-leu and IAA-ala have been reported hydrolyzed to release free IAA.
